Organism: Geotrypetes seraphini. Proteins placed by automatic annotation (unreviewed entries).

Member: diphthine--ammonia ligase (EC 6.3.1.14). Genes: DPH6 (A0A6P8RQV8)
  diphthine-[translation elongation factor 2] + NH4(+) + ATP = diphthamide-[translation elongation factor 2] + AMP + diphosphate + H(+) [RHEA:19753]
Member: 2-(3-amino-3-carboxypropyl)histidine synthase (EC 2.5.1.108). Genes: DPH1 (A0A6P8NQP4)
  L-histidyl-[translation elongation factor 2] + S-adenosyl-L-methionine = 2-[(3S)-amino-3-carboxypropyl]-L-histidyl-[translation elongation factor 2] + S-methyl-5'-thioadenosine + H(+) [RHEA:36783]
Member: diphthine methyl ester synthase (EC 2.1.1.314). Genes: DPH5 (A0A6P8NVI3)
  2-[(3S)-amino-3-carboxypropyl]-L-histidyl-[translation elongation factor 2] + 4 S-adenosyl-L-methionine = diphthine methyl ester-[translation elongation factor 2] + 4 S-adenosyl-L-homocysteine + 3 H(+) [RHEA:42652]
Other members. Genes: DPH2 (A0A6P8PB68)

Pathway: peptidyl-diphthamide biosynthesis (protein modification) in Geotrypetes seraphini.
